Gluconeogenesis in Bifidobacterium psychraerophilum

Class: Carbohydrate biosynthesis. Proteins placed by automatic annotation (unreviewed entries).

Member: glucose-6-phosphate isomerase (EC 5.3.1.9). Genes: pgi (BPSY_0043, A0A087CNK7)
  alpha-D-glucose 6-phosphate = beta-D-fructose 6-phosphate [RHEA:11816]
Member: triose-phosphate isomerase (EC 5.3.1.1). Genes: tpiA (BPSY_1602, A0A087CD44)
  D-glyceraldehyde 3-phosphate = dihydroxyacetone phosphate [RHEA:18585]
